A KEGG organism pathway
Organism: Shewanella aegiceratis (Prokaryotes > Bacteria > other Gammaproteobacteria > Shewanella)
Genes are placed on KEGG's reference pathway by orthology. The organism may not use every step.

Reactions
  O-1-Alk-1-enyl-2-acyl-sn-glycero-3-phosphoethanolamine => 1-(1-Alkenyl)-sn-glycero-3-phosphoethanolamine. O-1-Alk-1-enyl-2-acyl-sn-glycero-3-phosphoethanolamine + H2O <=> 1-(1-Alkenyl)-sn-glycero-3-phosphoethanolamine + Carboxylate (R07379, EC 3.1.1.4). Catalysed by phospholipase A1/A2: K0H80_03410.
  1-Radyl-2-acyl-sn-glycero-3-phosphocholine => 1-Organyl-2-lyso-sn-glycero-3-phosphocholine. 1-Radyl-2-acyl-sn-glycero-3-phosphocholine + H2O <=> 1-Organyl-2-lyso-sn-glycero-3-phosphocholine + Carboxylate (R07387, EC 3.1.1.4). Catalysed by phospholipase A1/A2: K0H80_03410.

Name of this pathway: Ether lipid metabolism - Shewanella aegiceratis
KEGG pathway saeg00565
Class: Metabolism > Lipid metabolism
